Organism: Homo sapiens

Components:
- DCTN6 (Dynactin subunit 6, UniProt O00399)
- PIK3C2B (Phosphatidylinositol 4-phosphate 3-kinase C2 domain-containing subunit beta, UniProt O00750)
- DCTN3 (Dynactin subunit 3, UniProt O75935)
- KLHL2 (Kelch-like protein 2, UniProt O95198)
- ACTR1B (Beta-centractin, UniProt P42025)
- ACTR1A (Alpha-centractin, UniProt P61163)
- DCTN2 (Dynactin subunit 2, UniProt Q13561)
- DCTN1 (Dynactin subunit 1, UniProt Q14203)
- DCTN5 (Dynactin subunit 5, UniProt Q9BTE1)
- WNK3 (Serine/threonine-protein kinase WNK3, UniProt Q9BYP7)
- TRIM8 (E3 ubiquitin-protein ligase TRIM8, UniProt Q9BZR9)
- PDGFD (Platelet-derived growth factor D, UniProt Q9GZP0)
- DEFB127 (Beta-defensin 127, UniProt Q9H1M4)
- CPVL (Probable serine carboxypeptidase CPVL, UniProt Q9H3G5)
- ACTR10 (Actin-related protein 10, UniProt Q9NZ32)
- DCTN4 (Dynactin subunit 4, UniProt Q9UJW0)

hu.MAP: huMAP3_09952.1
Evidence: machine learning method evidence used in automatic assertion (ECO:0008004)

Complex: Predicted complex ACTR10-ACTR1A-ACTR1B-CPVL and others
Complex Portal accession: CPX-15024